Pyruvate oxidation in Pseudorhodobacter turbinis S12M18

Genome GCF_005234135.1 (Alphaproteobacteria); 5 of 10 orthologous groups present.

- AcoB, Pyruvate/2-oxoglutarate/acetoin dehydrogenase complex, dehydrogenase (E1) component, beta subunit (COG0022; EC 1.2.4.1): EOK75_RS01620 (WP_137192297.1, 454 aa), EOK75_RS06120 (WP_137193058.1, 725 aa), EOK75_RS19555 (WP_137195659.1, 337 aa)
  N(6)-[(R)-lipoyl]-L-lysyl-[protein] + pyruvate + H(+) = N(6)-[(R)-S(8)-acetyldihydrolipoyl]-L-lysyl-[protein] + CO2
- AceF, Pyruvate/2-oxoglutarate dehydrogenase complex, dihydrolipoamide acyltransferase (E2) component (COG0508; EC 2.3.1.12): EOK75_RS01615 (WP_137192296.1, 430 aa), EOK75_RS09435 (WP_137193728.1, 500 aa), EOK75_RS19550 (WP_137195658.1, 428 aa)
  N(6)-[(R)-dihydrolipoyl]-L-lysyl-[protein] + acetyl-CoA = N(6)-[(R)-S(8)-acetyldihydrolipoyl]-L-lysyl-[protein] + CoA
- PorG, Pyruvate:ferredoxin oxidoreductase or related 2-oxoacid:ferredoxin oxidoreductase, gamma subunit (COG1014; EC 1.2.7.1): EOK75_RS13485 (WP_137194606.1, 1131 aa)
  2 oxidized [2Fe-2S]-[ferredoxin] + pyruvate + CoA = 2 reduced [2Fe-2S]-[ferredoxin] + acetyl-CoA + CO2 + H(+)
- AcoA, TPP-dependent pyruvate or acetoin dehydrogenase subunit alpha (COG1071; EC 1.2.4.1): EOK75_RS01625 (WP_137192298.1, 329 aa), EOK75_RS06120 (WP_137193058.1, 725 aa), EOK75_RS19560 (WP_137195660.1, 410 aa)
  N(6)-[(R)-lipoyl]-L-lysyl-[protein] + pyruvate + H(+) = N(6)-[(R)-S(8)-acetyldihydrolipoyl]-L-lysyl-[protein] + CO2
- AceE, Pyruvate dehydrogenase complex, dehydrogenase (E1) component (COG2609; EC 1.2.4.1): EOK75_RS06775 (WP_137193153.1, 794 aa), EOK75_RS19165 (WP_137195606.1, 786 aa)
  N(6)-[(R)-lipoyl]-L-lysyl-[protein] + pyruvate + H(+) = N(6)-[(R)-S(8)-acetyldihydrolipoyl]-L-lysyl-[protein] + CO2
Not found in this genome: PorA (COG0674), PorB (COG1013), PorD (COG1144), PflD (COG1882), PDC1 (COG3961)
